MapMan bin: Protein modification > glycosylation > N-linked glycosylation > dolichol-phosphate-linked oligosaccharide precursor assembly > ALG13-ALG14 UDP-N-acetylglucosamine transferase heterodimer > membrane-anchor component ALG14
Species: Lotus japonicus
Database: MapMan bin assignment (MapMan store resource 543)
Identifier: 18.1.1.4.2.2
Parent bin: Protein modification > glycosylation > N-linked glycosylation > dolichol-phosphate-linked oligosaccharide precursor assembly > ALG13-ALG14 UDP-N-acetylglucosamine transferase heterodimer

Genes assigned to this bin (2):
- lotjagi2g1v0334900
- lotjagi2g1v0419300
